MapMan bin: Photosynthesis > calvin cycle
Species: Actinidia chinensis
Database: MapMan bin assignment (PLAZA 5.0)
Identifier: 1.2
Parent bin: Photosynthesis
Child terms with annotated genes: Photosynthesis > calvin cycle > ribulose-1,5-bisphosphat carboxylase/oxygenase (RuBisCo) activity (28); Photosynthesis > calvin cycle > phosphopentose epimerase (3); Photosynthesis > calvin cycle > phosphoribulokinase (4); Photosynthesis > calvin cycle > NADPH-dependent malate dehydrogenase (1); Photosynthesis > calvin cycle > phosphoglycerate kinase (1); Photosynthesis > calvin cycle > glyceraldehyde 3-phosphate dehydrogenase (5); Photosynthesis > calvin cycle > triosephosphate isomerase (2); Photosynthesis > calvin cycle > fructose 1,6-bisphosphate aldolase (3); Photosynthesis > calvin cycle > fructose-1,6-bisphosphatase (2); Photosynthesis > calvin cycle > transketolase (1); Photosynthesis > calvin cycle > sedoheptulose-1,7-bisphosphatase (2); Photosynthesis > calvin cycle > ribose 5-phosphate isomerase (1)

Photosynthesis > calvin cycle > ribulose-1,5-bisphosphat carboxylase/oxygenase (RuBisCo) activity (28):
- Actinidia03128
- Actinidia06785
- Actinidia06907
- Actinidia11870
- Actinidia14891
- Actinidia16236
- Actinidia16334
- Actinidia16653
- Actinidia17315
- Actinidia20439
- Actinidia21613
- Actinidia21987
- Actinidia23672
- Actinidia26489
- Actinidia30178
- Actinidia30245
- Actinidia31650
- Actinidia31829
- Actinidia32089
- Actinidia33219
- Actinidia33771
- Actinidia35450
- Actinidia36776
- Actinidia37095
- Actinidia38630
- Actinidia39144
- Actinidia39634
- Actinidia40471

Photosynthesis > calvin cycle > phosphopentose epimerase (3):
Actinidia04873, Actinidia35008, Actinidia37614

Photosynthesis > calvin cycle > phosphoribulokinase (4):
Actinidia01337, Actinidia14766, Actinidia24585, Actinidia27273

Photosynthesis > calvin cycle > NADPH-dependent malate dehydrogenase (1):
Actinidia18552

Photosynthesis > calvin cycle > phosphoglycerate kinase (1):
- Actinidia37133

Photosynthesis > calvin cycle > glyceraldehyde 3-phosphate dehydrogenase (5):
Actinidia22102, Actinidia17064, Actinidia28612, Actinidia37912, Actinidia30571

Photosynthesis > calvin cycle > triosephosphate isomerase (2):
Actinidia32085, Actinidia27839

Photosynthesis > calvin cycle > fructose 1,6-bisphosphate aldolase (3):
- Actinidia31993
- Actinidia20470
- Actinidia14934

Photosynthesis > calvin cycle > fructose-1,6-bisphosphatase (2):
- Actinidia05339
- Actinidia29149

Photosynthesis > calvin cycle > transketolase (1):
Actinidia13562

Photosynthesis > calvin cycle > sedoheptulose-1,7-bisphosphatase (2):
Actinidia13915, Actinidia00932

Photosynthesis > calvin cycle > ribose 5-phosphate isomerase (1):
Actinidia05772
